Murein Recycling in Celeribacter baekdonensis DSM 27375
Subsystem of EMBL GEMs Celeribacter baekdonensis DSM 27375, a genome-scale metabolic model of Celeribacter baekdonensis DSM 27375. It holds 13 reactions and 15 genes.
The model file names no subsystems; reactions are grouped by the subsystem or pathway that their identifiers have in BiGG, VMH, KEGG or MetaCyc, so a group may be only a fragment of its pathway.

1. Murein D,D-endopeptidase (murein5px4p) (periplasm)
   H2O + Two disacharide linked murein units, pentapeptide crosslinked tetrapeptide (A2pm->D-ala) (middle of chain) -> Two linked disacharide pentapeptide and tetrapeptide murein units (uncrosslinked, middle of chain)  (periplasm)
   Genes: WP_074645442.1 or dacB

2. Murein D,D-endopeptidase (murein4px4px4p) (periplasm)
   H2O + Three disacharide linked murein units (tetrapeptide crosslinked tetrapeptide (A2pm->D-ala) & tetrapeptide corsslinked tetrapeptide (A2pm->D-ala)) (middle of chain) -> Three disacharide linked murein units (tetrapeptide crosslinked tetrapeptide (A2pm->D-ala), one uncrosslinked tetrapaptide) (middle of chain)  (periplasm)
   Genes: WP_074645442.1 or dacB

3. Murein lytic transglycosylase (murein4px4p4p) (periplasm)
   Three disacharide linked murein units (tetrapeptide crosslinked tetrapeptide (A2pm->D-ala), one uncrosslinked tetrapaptide) (middle of chain) -> N-Acetyl-D-glucosamine(anhydrous)N-Acetylmuramyl-tetrapeptide + Two disacharide linked murein units, tetrapeptide corsslinked tetrapeptide (A2pm->D-ala) (middle of chain)  (periplasm)
   Genes: BLT54_RS00800 or mltA or BLT54_RS11305 or BLT54_RS12060 or BLT54_RS12130 or BLT54_RS19195

4. N-Acetyl-D-glucosamine(anhydrous)N-Acetylmuramyl-tetrapeptide amidase (periplasm)
   N-Acetyl-D-glucosamine(anhydrous)N-Acetylmuramyl-tetrapeptide + H2O -> L-alanine-D-glutamate-meso-2,6-diaminoheptanedioate-D-alanine + N-Acetyl-D-glucosamine(anhydrous)N-Acetylmuramic acid  (periplasm)
   Genes: BLT54_RS13805

5. Tetrapeptide L,D-carboxypeptidase (periplasm)
   L-alanine-D-glutamate-meso-2,6-diaminoheptanedioate-D-alanine + H2O -> L-alanine-D-glutamate-meso-2,6-diaminoheptanedioate + D-Alanine  (periplasm)

6. N-Acetyl-D-glucosamine(anhydrous)N-Acetylmuramyl-tetrapeptide L,D-carboxypeptidase (periplasmic)
   N-Acetyl-D-glucosamine(anhydrous)N-Acetylmuramyl-tetrapeptide + H2O -> D-Alanine + N-Acetyl-D-glucosamine(anhydrous)N-Acetylmuramyl-tripeptide  (periplasm)

7. N-Acetyl-D-glucosamine(anhydrous)N-Acetylmuramyl-tripeptide amidase (periplasm)
   N-Acetyl-D-glucosamine(anhydrous)N-Acetylmuramyl-tripeptide + H2O -> L-alanine-D-glutamate-meso-2,6-diaminoheptanedioate + N-Acetyl-D-glucosamine(anhydrous)N-Acetylmuramic acid  (periplasm)
   Genes: BLT54_RS13805

8. Murein D,D-endopeptidase (murein4px4p) (periplasm)
   H2O + Two disacharide linked murein units, tetrapeptide corsslinked tetrapeptide (A2pm->D-ala) (middle of chain) -> Two linked disacharide tetrapeptide murein units (uncrosslinked, middle of chain)  (periplasm)
   Genes: WP_074645442.1 or dacB

9. Murein lytic transglycosylase (murein4p4p) (periplasm)
   Two linked disacharide tetrapeptide murein units (uncrosslinked, middle of chain) -> 2 N-Acetyl-D-glucosamine(anhydrous)N-Acetylmuramyl-tetrapeptide  (periplasm)
   Genes: BLT54_RS00800 or mltA or BLT54_RS11305 or BLT54_RS12060 or BLT54_RS12130 or BLT54_RS19195

10. Murein L,D-endopeptidase (murein3px3p) (periplasm)
   H2O + Two disacharide linked murein units, tripeptide crosslinked tripeptide (A2pm->A2pm) (middle of chain) -> Two linked disacharide tripeptide murein units (uncrosslinked, middle of chain)  (periplasm)
   Genes: BLT54_RS17130 or BLT54_RS02355 or BLT54_RS08630 or BLT54_RS08635 or BLT54_RS10895 or BLT54_RS21675

11. Murein lytic transglycosylase (murein3p3p) (periplasm)
   Two linked disacharide tripeptide murein units (uncrosslinked, middle of chain) -> 2 N-Acetyl-D-glucosamine(anhydrous)N-Acetylmuramyl-tripeptide  (periplasm)
   Genes: BLT54_RS00800 or mltA or BLT54_RS11305 or BLT54_RS12060 or BLT54_RS12130 or BLT54_RS19195

12. Murein L,D-endopeptidase (murein5px3p) (periplasm)
   H2O + Two disacharide linked murein units, pentapeptide corsslinked tripeptide (A2pm->A2pm) (middle of chain) -> Two linked disacharide pentapeptide and tripeptide murein units (uncrosslinked, middle of chain)  (periplasm)
   Genes: BLT54_RS17130 or BLT54_RS02355 or BLT54_RS08630 or BLT54_RS08635 or BLT54_RS10895 or BLT54_RS21675

13. Murein lytic transglycosylase (murein4p3p) (periplasm)
   Two linked disacharide tetrapeptide and tripeptide murein units (uncrosslinked, middle of chain) -> N-Acetyl-D-glucosamine(anhydrous)N-Acetylmuramyl-tripeptide + N-Acetyl-D-glucosamine(anhydrous)N-Acetylmuramyl-tetrapeptide  (periplasm)
   Genes: BLT54_RS00800 or mltA or BLT54_RS11305 or BLT54_RS12060 or BLT54_RS12130 or BLT54_RS19195

Genes: BLT54_RS13805, WP_074645442.1, dacB, BLT54_RS17130, BLT54_RS02355, BLT54_RS08630, BLT54_RS08635, BLT54_RS10895, BLT54_RS21675, BLT54_RS00800, mltA, BLT54_RS11305, BLT54_RS12060, BLT54_RS12130, BLT54_RS19195